Phosphatidylethanolamine biosynthesis in Paraburkholderia acidisoli

Class: Phospholipid metabolism. Proteins placed by automatic annotation (unreviewed entries).

Sub-pathway: phosphatidylethanolamine from CDP-diacylglycerol
Step 2 of 2: phosphatidylserine decarboxylase (EC 4.1.1.65). Genes: psd (FAZ98_04355, A0A7Z2GFU9)
  a 1,2-diacyl-sn-glycero-3-phospho-L-serine + H(+) = a 1,2-diacyl-sn-glycero-3-phosphoethanolamine + CO2 [RHEA:20828]
